Organism: Triticum aestivum
Source: MapMan bin assignment (PLAZA 5.0)

Genes assigned to this bin (3):
- LOC123147863 (sec-independent protein translocase protein TATB, chloroplastic)
- LOC123160774 (sec-independent protein translocase protein TATB, chloroplastic)
- LOC123170365 (sec-independent protein translocase protein TATB, chloroplastic)

MapMan bin: Protein translocation > chloroplast > thylakoid membrane Tat translocation system > component HCF106
Identifier: 23.1.6.3
Parent bin: Protein translocation > chloroplast > thylakoid membrane Tat translocation system
